# Fatty acid biosynthesis - Nitratireductor kimnyeongensis
KEGG pathway nki00061
Organism: Nitratireductor kimnyeongensis (Prokaryotes > Bacteria > Alphaproteobacteria > Nitratireductor)
Derived from the reference map by orthology, which does not show that the pathway is active here.
Only part of this genome's gene assignments is listed here.
Class: Metabolism > Lipid metabolism

## Fatty acid biosynthesis, elongation (module M00083, complete in this genome)
1. Acetyl-[acyl-carrier protein] + Malonyl-[acyl-carrier protein] => Acetoacetyl-[acp]. Acetyl-[acyl-carrier protein] + Malonyl-[acyl-carrier protein] <=> Acetoacetyl-[acp] + CO2 + Acyl-carrier protein (R04355, EC 2.3.1.41). Catalysed by 3-oxoacyl-[acyl-carrier-protein] synthase I: fabB (KW403_09690).
2. Acetoacetyl-[acp] <=> (3R)-3-Hydroxybutanoyl-[acyl-carrier protein]. Reaction R04533.
3. (3R)-3-Hydroxybutanoyl-[acyl-carrier protein] <=> But-2-enoyl-[acyl-carrier protein]. (3R)-3-Hydroxybutanoyl-[acyl-carrier protein] <=> But-2-enoyl-[acyl-carrier protein] + H2O (R04428, EC 4.2.1.59). Catalysed by 3-hydroxyacyl-[acyl-carrier protein] dehydratase / trans-2-decenoyl-[acyl-carrier protein] isomerase: fabA (KW403_09695); 3-hydroxyacyl-[acyl-carrier-protein] dehydratase: fabZ (KW403_17055).
4. But-2-enoyl-[acyl-carrier protein] <=> Butyryl-[acp]. Butyryl-[acp] + NAD+ <=> But-2-enoyl-[acyl-carrier protein] + NADH + H+ (R04429, EC 1.3.1.9). Catalysed by enoyl-[acyl-carrier protein] reductase I: fabI (KW403_09685), fabI (KW403_14065). Alternatively: Butyryl-[acp] + NADP+ <=> But-2-enoyl-[acyl-carrier protein] + NADPH + H+ (R04430, EC 1.3.1.10). Catalysed by enoyl-[acyl-carrier protein] reductase I: fabI.
5. Butyryl-[acp] + Malonyl-[acyl-carrier protein] => 3-Oxohexanoyl-[acp]. Butyryl-[acp] + Malonyl-[acyl-carrier protein] <=> 3-Oxohexanoyl-[acp] + CO2 + Acyl-carrier protein (R04952, EC 2.3.1.41). Catalysed by 3-oxoacyl-[acyl-carrier-protein] synthase I: fabB.
6. 3-Oxohexanoyl-[acp] <=> (3R)-3-Hydroxyhexanoyl-[acyl-carrier protein]. Reaction R04953.
7. (3R)-3-Hydroxyhexanoyl-[acyl-carrier protein] <=> trans-Hex-2-enoyl-[acp]. (3R)-3-Hydroxyhexanoyl-[acyl-carrier protein] <=> trans-Hex-2-enoyl-[acp] + H2O (R04954, EC 4.2.1.59). Catalysed by 3-hydroxyacyl-[acyl-carrier protein] dehydratase / trans-2-decenoyl-[acyl-carrier protein] isomerase: fabA; 3-hydroxyacyl-[acyl-carrier-protein] dehydratase: fabZ.
8. trans-Hex-2-enoyl-[acp] <=> Hexanoyl-[acp]. Hexanoyl-[acp] + NAD+ <=> trans-Hex-2-enoyl-[acp] + NADH + H+ (R04955, EC 1.3.1.9). Catalysed by enoyl-[acyl-carrier protein] reductase I: fabI. Alternatively: Hexanoyl-[acp] + NADP+ <=> trans-Hex-2-enoyl-[acp] + NADPH + H+ (R04956, EC 1.3.1.10). Catalysed by enoyl-[acyl-carrier protein] reductase I: fabI.
9. Hexanoyl-[acp] + Malonyl-[acyl-carrier protein] => 3-Oxooctanoyl-[acp]. Hexanoyl-[acp] + Malonyl-[acyl-carrier protein] <=> 3-Oxooctanoyl-[acp] + CO2 + Acyl-carrier protein (R04957, EC 2.3.1.41). Catalysed by 3-oxoacyl-[acyl-carrier-protein] synthase I: fabB.
10. 3-Oxooctanoyl-[acp] <=> (3R)-3-Hydroxyoctanoyl-[acyl-carrier protein]. Reaction R04536.
11. (3R)-3-Hydroxyoctanoyl-[acyl-carrier protein] <=> trans-Oct-2-enoyl-[acp]. (3R)-3-Hydroxyoctanoyl-[acyl-carrier protein] <=> trans-Oct-2-enoyl-[acp] + H2O (R04537, EC 4.2.1.59). Catalysed by 3-hydroxyacyl-[acyl-carrier protein] dehydratase / trans-2-decenoyl-[acyl-carrier protein] isomerase: fabA; 3-hydroxyacyl-[acyl-carrier-protein] dehydratase: fabZ.
12. trans-Oct-2-enoyl-[acp] <=> Octanoyl-[acp]. Octanoyl-[acp] + NAD+ <=> trans-Oct-2-enoyl-[acp] + NADH + H+ (R04958, EC 1.3.1.9). Catalysed by enoyl-[acyl-carrier protein] reductase I: fabI. Alternatively: Octanoyl-[acp] + NADP+ <=> trans-Oct-2-enoyl-[acp] + NADPH + H+ (R04959, EC 1.3.1.10). Catalysed by enoyl-[acyl-carrier protein] reductase I: fabI.
13. Octanoyl-[acp] + Malonyl-[acyl-carrier protein] => 3-Oxodecanoyl-[acp]. Octanoyl-[acp] + Malonyl-[acyl-carrier protein] <=> 3-Oxodecanoyl-[acp] + CO2 + Acyl-carrier protein (R04960, EC 2.3.1.41). Catalysed by 3-oxoacyl-[acyl-carrier-protein] synthase I: fabB.
14. 3-Oxodecanoyl-[acp] <=> (3R)-3-Hydroxydecanoyl-[acyl-carrier protein]. Reaction R04534.
15. (3R)-3-Hydroxydecanoyl-[acyl-carrier protein] <=> trans-Dec-2-enoyl-[acp]. (3R)-3-Hydroxydecanoyl-[acyl-carrier protein] <=> trans-Dec-2-enoyl-[acp] + H2O (R04535, EC 4.2.1.59). Catalysed by 3-hydroxyacyl-[acyl-carrier protein] dehydratase / trans-2-decenoyl-[acyl-carrier protein] isomerase: fabA; 3-hydroxyacyl-[acyl-carrier-protein] dehydratase: fabZ.
16. trans-Dec-2-enoyl-[acp] <=> Decanoyl-[acp]. Decanoyl-[acp] + NAD+ <=> trans-Dec-2-enoyl-[acp] + NADH + H+ (R04961, EC 1.3.1.9). Catalysed by enoyl-[acyl-carrier protein] reductase I: fabI. Alternatively: Decanoyl-[acp] + NADP+ <=> trans-Dec-2-enoyl-[acp] + NADPH + H+ (R04962, EC 1.3.1.10). Catalysed by enoyl-[acyl-carrier protein] reductase I: fabI.
17. Decanoyl-[acp] + Malonyl-[acyl-carrier protein] => 3-Oxododecanoyl-[acp]. Decanoyl-[acp] + Malonyl-[acyl-carrier protein] <=> 3-Oxododecanoyl-[acp] + CO2 + Acyl-carrier protein (R04963, EC 2.3.1.41). Catalysed by 3-oxoacyl-[acyl-carrier-protein] synthase I: fabB.
18. 3-Oxododecanoyl-[acp] <=> (3R)-3-Hydroxydodecanoyl-[acyl-carrier protein]. Reaction R04964.
19. (3R)-3-Hydroxydodecanoyl-[acyl-carrier protein] <=> trans-Dodec-2-enoyl-[acp]. (3R)-3-Hydroxydodecanoyl-[acyl-carrier protein] <=> trans-Dodec-2-enoyl-[acp] + H2O (R04965, EC 4.2.1.59). Catalysed by 3-hydroxyacyl-[acyl-carrier protein] dehydratase / trans-2-decenoyl-[acyl-carrier protein] isomerase: fabA; 3-hydroxyacyl-[acyl-carrier-protein] dehydratase: fabZ.
20. trans-Dodec-2-enoyl-[acp] <=> Dodecanoyl-[acyl-carrier protein]. Dodecanoyl-[acyl-carrier protein] + NAD+ <=> trans-Dodec-2-enoyl-[acp] + NADH + H+ (R04724, EC 1.3.1.9). Catalysed by enoyl-[acyl-carrier protein] reductase I: fabI. Alternatively: Dodecanoyl-[acyl-carrier protein] + NADP+ <=> trans-Dodec-2-enoyl-[acp] + NADPH + H+ (R04725, EC 1.3.1.10). Catalysed by enoyl-[acyl-carrier protein] reductase I: fabI.
21. Dodecanoyl-[acyl-carrier protein] + Malonyl-[acyl-carrier protein] => 3-Oxotetradecanoyl-[acp]. Dodecanoyl-[acyl-carrier protein] + Malonyl-[acyl-carrier protein] <=> 3-Oxotetradecanoyl-[acp] + CO2 + Acyl-carrier protein (R04726, EC 2.3.1.41). Catalysed by 3-oxoacyl-[acyl-carrier-protein] synthase I: fabB.
22. 3-Oxotetradecanoyl-[acp] <=> (3R)-3-Hydroxytetradecanoyl-[acyl-carrier protein]. Reaction R04566.
23. (3R)-3-Hydroxytetradecanoyl-[acyl-carrier protein] <=> trans-Tetradec-2-enoyl-[acp]. (3R)-3-Hydroxytetradecanoyl-[acyl-carrier protein] <=> trans-Tetradec-2-enoyl-[acp] + H2O (R04568, EC 4.2.1.59). Catalysed by 3-hydroxyacyl-[acyl-carrier protein] dehydratase / trans-2-decenoyl-[acyl-carrier protein] isomerase: fabA; 3-hydroxyacyl-[acyl-carrier-protein] dehydratase: fabZ.
24. trans-Tetradec-2-enoyl-[acp] <=> Tetradecanoyl-[acp]. Tetradecanoyl-[acp] + NAD+ <=> trans-Tetradec-2-enoyl-[acp] + NADH + H+ (R04966, EC 1.3.1.9). Catalysed by enoyl-[acyl-carrier protein] reductase I: fabI. Alternatively: Tetradecanoyl-[acp] + NADP+ <=> trans-Tetradec-2-enoyl-[acp] + NADPH + H+ (R04967, EC 1.3.1.10). Catalysed by enoyl-[acyl-carrier protein] reductase I: fabI.
25. Tetradecanoyl-[acp] + Malonyl-[acyl-carrier protein] => 3-Oxohexadecanoyl-[acp]. Tetradecanoyl-[acp] + Malonyl-[acyl-carrier protein] <=> 3-Oxohexadecanoyl-[acp] + CO2 + Acyl-carrier protein (R04968, EC 2.3.1.41). Catalysed by 3-oxoacyl-[acyl-carrier-protein] synthase I: fabB.
26. 3-Oxohexadecanoyl-[acp] <=> (3R)-3-Hydroxypalmitoyl-[acyl-carrier protein]. Reaction R04543.
27. (3R)-3-Hydroxypalmitoyl-[acyl-carrier protein] <=> trans-Hexadec-2-enoyl-[acp]. (3R)-3-Hydroxypalmitoyl-[acyl-carrier protein] <=> trans-Hexadec-2-enoyl-[acp] + H2O (R04544, EC 4.2.1.59). Catalysed by 3-hydroxyacyl-[acyl-carrier protein] dehydratase / trans-2-decenoyl-[acyl-carrier protein] isomerase: fabA; 3-hydroxyacyl-[acyl-carrier-protein] dehydratase: fabZ.
28. trans-Hexadec-2-enoyl-[acp] <=> Hexadecanoyl-[acp]. Hexadecanoyl-[acp] + NAD+ <=> trans-Hexadec-2-enoyl-[acp] + NADH + H+ (R04969, EC 1.3.1.9). Catalysed by enoyl-[acyl-carrier protein] reductase I: fabI. Alternatively: Hexadecanoyl-[acp] + NADP+ <=> trans-Hexadec-2-enoyl-[acp] + NADPH + H+ (R04970, EC 1.3.1.10). Catalysed by enoyl-[acyl-carrier protein] reductase I: fabI.

## Further reactions
Acetyl-CoA <=> Malonyl-CoA. ATP + Acetyl-CoA + HCO3- <=> ADP + Orthophosphate + Malonyl-CoA (R00742, EC 6.4.1.2). Catalysed by acetyl-CoA carboxylase, biotin carboxylase subunit: accC (KW403_00145); acetyl-CoA carboxylase carboxyl transferase subunit beta: accD (KW403_08610); acetyl-CoA carboxylase biotin carboxyl carrier protein: accB (KW403_00140).
Malonyl-CoA => Malonyl-[acyl-carrier protein]. Malonyl-CoA + Acyl-carrier protein <=> CoA + Malonyl-[acyl-carrier protein] (R01626, EC 2.3.1.39). Catalysed by [acyl-carrier-protein] S-malonyltransferase: fabD (KW403_15250).
Hexadecanoic acid => Palmitoyl-CoA. ATP + Hexadecanoic acid + CoA <=> AMP + Palmitoyl-CoA + Diphosphate (R01280, EC 6.2.1.3). Catalysed by long-chain-fatty-acid---CoA ligase: KW403_04100, KW403_09025.
Acyl-[acyl-carrier protein] + Malonyl-[acyl-carrier protein] => 3-Oxoacyl-[acyl-carrier protein]. Acyl-[acyl-carrier protein] + Malonyl-[acyl-carrier protein] <=> 3-Oxoacyl-[acyl-carrier protein] + CO2 + Acyl-carrier protein (R02768, EC 2.3.1.41). Catalysed by 3-oxoacyl-[acyl-carrier-protein] synthase I: fabB.
(3R)-3-Hydroxyacyl-[acyl-carrier protein] <=> trans-2,3-Dehydroacyl-[acyl-carrier protein]. (3R)-3-Hydroxyacyl-[acyl-carrier protein] <=> trans-2,3-Dehydroacyl-[acyl-carrier protein] + H2O (R10208, EC 4.2.1.59). Catalysed by 3-hydroxyacyl-[acyl-carrier protein] dehydratase / trans-2-decenoyl-[acyl-carrier protein] isomerase: fabA; 3-hydroxyacyl-[acyl-carrier-protein] dehydratase: fabZ.
trans-2,3-Dehydroacyl-[acyl-carrier protein] <=> Acyl-[acyl-carrier protein]. Acyl-[acyl-carrier protein] + NAD+ <=> trans-2,3-Dehydroacyl-[acyl-carrier protein] + NADH + H+ (R01403, EC 1.3.1.9). Catalysed by enoyl-[acyl-carrier protein] reductase I: fabI.
trans-2,3-Dehydroacyl-[acyl-carrier protein] <=> Acyl-[acyl-carrier protein]. Acyl-[acyl-carrier protein] + NADP+ <=> trans-2,3-Dehydroacyl-[acyl-carrier protein] + NADPH + H+ (R01404, EC 1.3.1.10). Catalysed by enoyl-[acyl-carrier protein] reductase I: fabI.
Hexadecanoyl-[acp] + Malonyl-[acyl-carrier protein] => 3-Oxostearoyl-[acp]. Hexadecanoyl-[acp] + Malonyl-[acyl-carrier protein] <=> 3-Oxostearoyl-[acp] + Acyl-carrier protein + CO2 (R07762, EC 2.3.1.41). Catalysed by 3-oxoacyl-[acyl-carrier-protein] synthase I: fabB.
(3R)-3-Hydroxyoctadecanoyl-[acyl-carrier protein] <=> (2E)-Octadecenoyl-[acp]. (3R)-3-Hydroxyoctadecanoyl-[acyl-carrier protein] <=> (2E)-Octadecenoyl-[acp] + H2O (R07764, EC 2.3.1.-, 4.2.1.-). Catalysed by 3-hydroxyacyl-[acyl-carrier-protein] dehydratase: fabZ.
(2E)-Octadecenoyl-[acp] <=> Octadecanoyl-[acyl-carrier protein]. (2E)-Octadecenoyl-[acp] + NADH + H+ <=> Octadecanoyl-[acyl-carrier protein] + NAD+ (R07765, EC 1.3.1.9). Catalysed by enoyl-[acyl-carrier protein] reductase I: fabI.
trans-Dec-2-enoyl-[acp] <=> cis-Dec-3-enoyl-[acp] (R07639, EC 5.3.3.14). Catalysed by 3-hydroxyacyl-[acyl-carrier protein] dehydratase / trans-2-decenoyl-[acyl-carrier protein] isomerase: fabA.
Long-chain fatty acid => Long-chain acyl-CoA. ATP + Long-chain fatty acid + CoA <=> AMP + Diphosphate + Long-chain acyl-CoA (R00390, EC 6.2.1.3). Catalysed by long-chain-fatty-acid---CoA ligase: KW403_04100, KW403_09025.

## Modules complete in this genome
beta-Oxidation, acyl-CoA synthesis (M00086)
Fatty acid biosynthesis, elongation (M00083)
